Organism: Eilatimonas milleporae. Proteins placed by automatic annotation (unreviewed entries).

Member: L-erythrulose-1-phosphate isomerase (EC 5.3.1.33). Genes: tpiA (BXY39_1434, A0A3M0CXV9)
  L-erythrulose 1-phosphate = D-erythrulose 4-phosphate [RHEA:49588]

Pathway: erythritol degradation (carbohydrate metabolism) in Eilatimonas milleporae.
